Organism: Davidia involucrata
Source: MapMan bin assignment (PLAZA 5.0)

Genes assigned to this bin (1):
- Dinv10357

MapMan bin: Cell wall organisation > sporopollenin > export > sporopollenin precursor exporter
Identifier: 21.8.2.1
Parent bin: Cell wall organisation > sporopollenin > export
